Organism: Neorhizobium lilium. Proteins placed by automatic annotation (unreviewed entries).

Sub-pathway: L-homocysteine from O-succinyl-L-homoserine
Step 1 of 1. Genes: metZ (EPK99_14655, A0A444LFK7)
  O-succinyl-L-homoserine + hydrogen sulfide = L-homocysteine + succinate [RHEA:27826]

Sub-pathway: L-homoserine from L-aspartate
Step 1 of 3: aspartate kinase (EC 2.7.2.4). Genes: EPK99_24530 (A0A3S3VDU4)
  L-aspartate + ATP = 4-phospho-L-aspartate + ADP [RHEA:23776]
Step 2 of 3: aspartate-semialdehyde dehydrogenase (EC 1.2.1.11). Genes: asd (EPK99_24085, A0A3S3TTT2)
  L-aspartate 4-semialdehyde + phosphate + NADP(+) = 4-phospho-L-aspartate + NADPH + H(+) [RHEA:24284]

Sub-pathway: L-methionine from L-homocysteine (MetH route)
Step 1 of 1: methionine synthase (EC 2.1.1.13). Genes: EPK99_07900 (A0A3S3VNQ3)
  (6S)-5-methyl-5,6,7,8-tetrahydrofolate + L-homocysteine = (6S)-5,6,7,8-tetrahydrofolate + L-methionine [RHEA:11172]

Sub-pathway: O-acetyl-L-homoserine from L-homoserine
Step 1 of 1: homoserine O-acetyltransferase (EC 2.3.1.31). Genes: metAA (EPK99_21670, A0A444LBW7)
  L-homoserine + acetyl-CoA = O-acetyl-L-homoserine + CoA [RHEA:13701]

Not placed at a step:
Other members. Genes: EPK99_18270 (A0A444LCV3)

Pathway: L-methionine biosynthesis via de novo pathway (amino-acid biosynthesis) in Neorhizobium lilium.
